# Leukocyte transendothelial migration - Equus asinus (ass)
KEGG pathway eai04670
Organism: Equus asinus (ass) (Eukaryotes > Animals > Mammals > Perissodactyla)
Projected from a reference pathway through KEGG orthologs, so not all of it need apply to this organism.
Class: Organismal Systems > Immune system

Leukocyte migaration from the blood into tissues is vital for immune surveillance and inflammation. During this diapedesis of leukocytes, the leukocytes bind to endothelial cell adhesion molecules (CAM) and then migrate across the vascular endothelium. A leukocyte adherent to CAMs on the endothelial cells moves forward by leading-edge protrusion and retraction of its tail. In this process, alphaL /beta2 integrin activates through Vav1, RhoA, which subsequently activates the kinase p160ROCK. ROCK activation leads to MLC phosphorylation, resulting in retraction of the actin cytoskeleton. Moreover, Leukocytes activate endothelial cell signals that stimulate endothelial cell retraction during localized dissociation of the endothelial cell junctions. ICAM-1-mediated signals activate an endothelial cell calcium flux and PKC, which are required for ICAM-1 dependent leukocyte migration. VCAM-1 is involved in the opening of the "endothelial passage" through which leukocytes can extravasate. In this regard, VCAM-1 ligation induces NADPH oxidase activation and the production of reactive oxygen species (ROS) in a Rac-mediated manner, with subsequent activation of matrix metallopoteinases and loss of VE-cadherin-mediated adhesion.

Interactions and regulation (reference wiring, genes placed by orthology)
* Key: -> activation, -| inhibition, => induced expression, =| repressed expression, --- binding, -+- dissociation, ..> indirect effect, -/- lost interaction, ... state change.
* RAPGEF4/RAPGEF3 -> the complex of RAP1A/RAP1B + RASSF5
* the complex of RAP1A/RAP1B + RASSF5 -> the complex of ITGB1 + ITGA4; the complex of ITGAL + 106827902 [ITGB2]/106842975 [ITGB2]/123278215 [ITGB2]; the complex of ITGAM + 106827902 [ITGB2]/106842975 [ITGB2]/123278215 [ITGB2]
* the complex of ITGAL + 106827902 [ITGB2]/106842975 [ITGB2]/123278215 [ITGB2] -> VAV3/VAV1/VAV2
* the complex of ITGAL + 106827902 [ITGB2]/106842975 [ITGB2]/123278215 [ITGB2] ..> PTK2B
* VAV3/VAV1/VAV2 -> RHOA
* RHOA -> ROCK1/ROCK2
* ROCK1/ROCK2 -> MYL2 group (MYL2, MYL5, MYL7, MYL9, MYL10, MYL11, 106836515 [MYL9], LOC106822903, LOC106822905, 106837055 [MYL12])
* PTK2B ..> VAV3/VAV1/VAV2
* VAV3/VAV1/VAV2 -> RAC2; CDC42; RAC1
* JAM3 --- the complex of 106827902 [ITGB2]/106842975 [ITGB2]/123278215 [ITGB2] + ITGAM
* F11R --- the complex of 106827902 [ITGB2]/106842975 [ITGB2]/123278215 [ITGB2] + ITGAL
* VCAM1 --- the complex of ITGB1 + ITGA4; MSN/EZR
* VCAM1 ..> PIK3CA group (PIK3CA, PIK3CD, PIK3CB, PIK3R3, PIK3R2, PIK3R1)
* MSN/EZR ..> ACTB/ACTG1/106842058 [ACTB_G1]
* PIK3CA group ..> RAC1
* RAC1 -> the complex of CYBB + CYBA + NCF2 + NCF1 + NCF4
* MSN/EZR --- ICAM1
* ICAM1 --- the complex of ITGAL + 106827902 [ITGB2]/106842975 [ITGB2]/123278215 [ITGB2]
* ICAM1 -> PLCG1/PLCG2
* ICAM1 ..> RHOA
* RHOA ..> PTK2; PXN; BCAR1
* ROCK1/ROCK2 -> MYL2 group (phosphorylation)
* MYL2 group -> ACTB/ACTG1/106842058 [ACTB_G1]
* ACTB/ACTG1/106842058 [ACTB_G1] --- CTNNA3/CTNNA2/CTNNA1
* CTNNA3/CTNNA2/CTNNA1 --- CTNNB1
* THY1 --- the complex of ITGAM + 106827902 [ITGB2]/106842975 [ITGB2]/123278215 [ITGB2]
* THY1 -| ARHGAP35/ARHGAP5
* ARHGAP35/ARHGAP5 -| RHOA
* CXCL12 --- CXCR4
* CXCR4 --- GNAI3/GNAI2/GNAI1
* CXCR4 ..> PTK2B
* GNAI3/GNAI2/GNAI1 -> PIK3CA group
* PIK3CA group -> ITK/TXK
* ITK/TXK -> VAV3/VAV1/VAV2
* JAM2 --- the complex of ITGB1 + ITGA4
* CD99/CD99L2 --- CD99/CD99L2
* PECAM1 --- CTNNB1
* PECAM1 -+- PECAM1
* PRKCA/PRKCB/PRKCG ..> PTK2; PXN; BCAR1
* RAP1A/RAP1B -| RHOA; SIPA1
* RAP1A/RAP1B --- AFDN
* CLDN5 group (CLDN5, CLDN23, CLDN20, CLDN6, CLDN9, CLDN11, CLDN22, CLDN14, CLDN12, CLDN1, CLDN16, CLDN3, CLDN4, CLDN18, CLDN15, CLDN2, CLDN34, CLDN25, CLDN7, CLDN10, CLDN17, CLDN8, CLDN19, OCLN, ESAM, LOC106830069) --- CLDN5 group
* CDH5 --- CTNND1; CTNNB1
* CDH5 -+- CDH5

Genes
* CD99 (106821911): CD99 antigen [K06520]
* CLDN5 (106822101): claudin-5 [K06087]
* MMP2 (106822484): 72 kDa type IV collagenase [K01398; EC 3.4.24.24]
* CTNND1 (106822567): catenin delta-1 isoform X1 [K05690]
* PIK3R3 (106822593): phosphoinositide-3-kinase regulatory subunit alpha/beta/delta [K02649]
* LOC106822903 (106822903): myosin regulatory light polypeptide 9 isoform X1 [K12757]
* LOC106822905 (106822905): myosin regulatory light chain 12B [K12757]
* MYL7 (106822920): myosin regulatory light chain 2, atrial isoform isoform X2 [K12754]
* RASSF5 (106823362): ras association domain-containing protein 5 isoform X1 [K08015]
* PRKCB (106823831): protein kinase C beta type isoform X1 [K19662; EC 2.7.11.13]
* MAPK14 (106824547): mitogen-activated protein kinase 14 isoform X1 [K04441; EC 2.7.11.24]
* MAPK13 (106824582): mitogen-activated protein kinase 13 isoform X1 [K04441; EC 2.7.11.24]
* CLDN23 (106824621): claudin-23 [K06087]
* CLDN20 (106824947): claudin-20 [K06087]
* PIK3R2 (106824993): LOW QUALITY PROTEIN: phosphatidylinositol 3-kinase regulatory subunit beta [K02649]
* CYBB (106825146): NADPH oxidase 2 [K21421; EC 1.-.-.-]
* CTNNA3 (106825265): catenin alpha-3 [K05691]
* MYL5 (106825418): LOW QUALITY PROTEIN: myosin light chain 5 [K12753]
* CLDN6 (106826073): claudin-6 [K06087]
* CLDN9 (106826079): claudin-9 [K06087]
* ITGA4 (106826601): integrin alpha-4 [K06483]
* ACTB (106827323): actin, cytoplasmic 1 [K05692]
* GNAI3 (106827362): guanine nucleotide-binding protein G(i) subunit alpha-3 [K04630]
* VAV3 (106827371): guanine nucleotide exchange factor VAV3 [K05730]
* F11R (106827582): junctional adhesion molecule A [K06089]
* 106827902: LOW QUALITY PROTEIN: integrin beta-2-like [K06464]
* CYBA (106828257): cytochrome b-245, alpha polypeptide [K08009]
* CTNNB1 (106828390): catenin beta-1 [K02105]
* RAP1A (106828599): ras-related protein Rap-1A isoform X1 [K04353]
* CLDN11 (106828710): claudin-11 [K06087]
* PIK3CA (106829313): phosphatidylinositol 4,5-bisphosphate 3-kinase catalytic subunit alpha isoform isoform X1 [K00922; EC 2.7.1.153]
* CLDN22 (106830068): claudin-22 [K06087]
* LOC106830069 (106830069): putative claudin-24 [K06087]
* RHOA (106830690): transforming protein RhoA [K04513]
* GNAI2 (106830727): guanine nucleotide-binding protein G(i) subunit alpha-2 isoform X2 [K04630]
* CLDN14 (106831414): claudin-14 [K06087]
* ITGAM (106831877): LOW QUALITY PROTEIN: integrin alpha-M [K06461]
* ITGAL (106831918): integrin alpha-L isoform X1 [K05718]
* MYL11 (106831924): myosin regulatory light chain 2, skeletal muscle isoform [K12758]
* ITK (106832127): tyrosine-protein kinase ITK/TSK [K07363; EC 2.7.10.2]
* CLDN12 (106832243): claudin-12 [K06087]
* CTNNA2 (106832269): catenin alpha-2 isoform X1 [K05691]
* PTK2B (106832511): protein-tyrosine kinase 2-beta isoform X1 [K05871; EC 2.7.10.2]
* CLDN1 (106832557): claudin-1 [K06087]
* CLDN16 (106832558): claudin-16 [K06087]
* VAV1 (106832766): proto-oncogene vav [K05730]
* PLCG2 (106832855): 1-phosphatidylinositol 4,5-bisphosphate phosphodiesterase gamma-2 [K05859; EC 3.1.4.11]
* GNAI1 (106833450): guanine nucleotide-binding protein G(i) subunit alpha-1 isoform X1 [K04630]
* SIPA1 (106833664): LOW QUALITY PROTEIN: signal-induced proliferation-associated protein 1 [K08013]
* PLCG1 (106834358): 1-phosphatidylinositol 4,5-bisphosphate phosphodiesterase gamma-1 isoform X1 [K01116; EC 3.1.4.11]
* RAPGEF4 (106834741): rap guanine nucleotide exchange factor 4 isoform X2 [K04351]
* CD99L2 (106834959): CD99 antigen-like protein 2 isoform X1 [K06520]
* MYL9 (106835045): myosin regulatory light polypeptide 9 [K12755]
* PECAM1 (106835543): platelet endothelial cell adhesion molecule isoform X1 [K06471]
* PRKCA (106835567): protein kinase C alpha type isoform X1 [K02677; EC 2.7.11.13]
* BCAR1 (106835699): breast cancer anti-estrogen resistance protein 1 isoform X2 [K05726]
* ESAM (106835945): endothelial cell adhesion molecule [K06787]
* ACTN4 (106836069): alpha-actinin-4 isoform X1 [K05699]
* 106836515: myosin regulatory light chain 2, smooth muscle major isoform-like [K12755]
* CXCR4 (106836546): C-X-C chemokine receptor type 4 isoform X1 [K04189]
* ITGB1 (106836617): integrin beta-1 isoform X1 [K05719]
* PIK3CD (106836695): phosphatidylinositol 4,5-bisphosphate 3-kinase catalytic subunit delta isoform isoform X1 [K00922; EC 2.7.1.153]
* RAPGEF3 (106836844): rap guanine nucleotide exchange factor 3 isoform X3 [K08014]
* MSN (106836934): moesin [K05763]
* NCF2 (106836994): neutrophil cytosol factor 2 [K08010]
* 106837055: myosin regulatory light chain 12B-like [K12757]
* CLDN3 (106837104): claudin-3 [K06087]
* CLDN4 (106837106): claudin-4 [K06087]
* NCF4 (106837573): neutrophil cytosol factor 4 [K08012]
* RAC2 (106837585): ras-related C3 botulinum toxin substrate 2 isoform X1 [K07860]
* VCAM1 (106837775): vascular cell adhesion protein 1 isoform X1 [K06527]
* OCLN (106838052): occludin isoform X1 [K06088]
* CLDN18 (106838088): claudin-18 isoform X1 [K06087]
* PIK3CB (106838100): phosphatidylinositol 4,5-bisphosphate 3-kinase catalytic subunit beta isoform [K00922; EC 2.7.1.153]
* CTNNA1 (106839218): catenin alpha-1 [K05691]
* CLDN15 (106839296): claudin-15 [K06087]
* MYL10 (106839338): myosin regulatory light chain 10 [K12756]
* CDH5 (106839603): cadherin-5 [K06533]
* CLDN2 (106839727): claudin-2 isoform X1 [K06087]
* CDC42 (106840004): cell division control protein 42 homolog isoform X1 [K04393]
* PIK3R1 (106840141): phosphatidylinositol 3-kinase regulatory subunit alpha isoform X2 [K02649]
* CLDN34 (106840193): claudin-34 [K06087]
* THY1 (106840316): thy-1 membrane glycoprotein [K06514]
* CLDN25 (106840326): putative claudin-25 [K06087]
* RAC1 (106840518): ras-related C3 botulinum toxin substrate 1 isoform X1 [K04392]
* PRKCG (106840859): protein kinase C gamma type [K19663; EC 2.7.11.13]
* NCF1 (106840982): neutrophil cytosol factor 1 [K08011]
* TXK (106841251): tyrosine-protein kinase TXK isoform X2 [K08016; EC 2.7.10.2]
* ARHGAP5 (106841279): rho GTPase-activating protein 5 isoform X1 [K13709]
* RHOH (106841286): rho-related GTP-binding protein RhoH [K07873]
* ICAM1 (106841519): intercellular adhesion molecule 1 [K06490]
* EZR (106842031): ezrin [K08007]
* 106842058: actin, cytoplasmic 2-like [K05692]
* AFDN (106842071): afadin isoform X1 [K05702]
* PTPN11 (106842252): tyrosine-protein phosphatase non-receptor type 11 isoform X1 [K07293; EC 3.1.3.48]
* MYL2 (106842271): myosin regulatory light chain 2, ventricular/cardiac muscle isoform [K10351]
* JAM2 (106842468): junctional adhesion molecule B isoform X1 [K06735]
* CXCL12 (106842910): stromal cell-derived factor 1 isoform X1 [K10031]
* 106842975: integrin beta-2 [K06464]
* MMP9 (106843045): matrix metalloproteinase-9 isoform X1 [K01403; EC 3.4.24.35]
* ACTN1 (106843321): alpha-actinin-1 isoform X1 [K05699]
* ROCK1 (106843404): rho-associated protein kinase 1 isoform X1 [K04514; EC 2.7.11.39]
* VCL (106843547): vinculin isoform X1 [K05700]
* RAP1B (106843586): ras-related protein Rap-1b [K07836]
* VASP (106843740): vasodilator-stimulated phosphoprotein isoform X1 [K06274]
* CLDN7 (106844179): claudin-7 [K06087]
* PXN (106844784): paxillin isoform X1 [K05760]
* JAM3 (106844989): junctional adhesion molecule C isoform X3 [K06785]
* ARHGAP35 (106845164): rho GTPase-activating protein 35 [K05732]
* 106845198: tyrosine-protein phosphatase non-receptor type 11-like isoform X1 [K07293; EC 3.1.3.48]
* VAV2 (106845291): LOW QUALITY PROTEIN: guanine nucleotide exchange factor VAV2 [K05730]
* ACTG1 (106845778): actin, cytoplasmic 2 [K05692]
* MAPK12 (106846005): mitogen-activated protein kinase 12 isoform X1 [K04441; EC 2.7.11.24]
* MAPK11 (106846006): mitogen-activated protein kinase 11 isoform X1 [K04441; EC 2.7.11.24]
* ROCK2 (106846040): rho-associated protein kinase 2 isoform X1 [K17388; EC 2.7.11.39]
* CLDN10 (106846225): claudin-10 [K06087]
* PTK2 (106846305): focal adhesion kinase 1 isoform X1 [K05725; EC 2.7.10.2]
* CLDN17 (106847246): claudin-17 [K06087]
* CLDN8 (106847253): claudin-8 [K06087]
* CLDN19 (106847820): claudin-19 isoform X1 [K06087]
* 123278215: integrin beta-2-like isoform X1 [K06464]

Compounds on the reference map, across all species
Hydrogen peroxide; Calcium cation; 3',5'-Cyclic AMP; 1-Phosphatidyl-D-myo-inositol 4,5-bisphosphate

Related pathways
* Cell adhesion molecules; Regulation of actin cytoskeleton
